Glyoxylate and dicarboxylate metabolism in Kaistia soli DSM 19436
Subsystem of EMBL GEMs Kaistia soli DSM 19436, a genome-scale metabolic model of Kaistia soli DSM 19436. It holds 3 reactions and 7 genes.
The model file names no subsystems; reactions are grouped by the subsystem or pathway that their identifiers have in BiGG, VMH, KEGG or MetaCyc, so a group may be only a fragment of its pathway.

- Glycolate + O2 -> Glyoxylate + Hydrogen peroxide in the cytosol. Glycolate oxidase (EC 1.1.3.15), encoded by WP_073051562.1 and WP_073051564.1 and WP_084526852.1.
- Glyoxylate + H2O + Nicotinamide adenine dinucleotide -> 2 H+ + Nicotinamide adenine dinucleotide - reduced + Oxalate in the cytosol. Glyoxylate oxidase, encoded by WP_073051740.1 or WP_073057465.1 or WP_073058080.1.
- Glyoxylate + L-Serine <-> Glycine + Hydroxypyruvate in the cytosol. Serine-glyoxilate aminotransferase (EC 2.6.1.45), encoded by WP_073057809.1.